A KEGG organism pathway
Organism: Paracoccus tegillarcae (Prokaryotes > Bacteria > Alphaproteobacteria > Paracoccus)
The steps and any description are KEGG's general ones. This genome's genes are matched to them by orthology.

Reaction sequence 1
1. L-Aspartate => 4-Phospho-L-aspartate. ATP + L-Aspartate <=> ADP + 4-Phospho-L-aspartate (R00480, EC 2.7.2.4). Catalysed by aspartate kinase: CUV01_03430, CUV01_03835.
2. 4-Phospho-L-aspartate => L-Aspartate 4-semialdehyde. L-Aspartate 4-semialdehyde + Orthophosphate + NADP+ <=> 4-Phospho-L-aspartate + NADPH + H+ (R02291, EC 1.2.1.11). Catalysed by aspartate-semialdehyde dehydrogenase: asd (CUV01_06905), CUV01_07280.
3. L-Aspartate 4-semialdehyde => L-2,4-Diaminobutanoate. L-Glutamate + L-Aspartate 4-semialdehyde <=> 2-Oxoglutarate + L-2,4-Diaminobutanoate (R06977, EC 2.6.1.76). Catalysed by diaminobutyrate-2-oxoglutarate transaminase: ectB (CUV01_03845); L-2,4-diaminobutyrate transaminase: CUV01_01830.
4. L-2,4-Diaminobutanoate => N(gamma)-Acetyldiaminobutyrate. L-2,4-Diaminobutanoate + Acetyl-CoA <=> N(gamma)-Acetyldiaminobutyrate + CoA (R06978, EC 2.3.1.178). Catalysed by L-2,4-diaminobutyric acid acetyltransferase: ectA (CUV01_03850).
5. N(gamma)-Acetyldiaminobutyrate => Ectoine. N(gamma)-Acetyldiaminobutyrate <=> H2O + Ectoine (R06979, EC 4.2.1.108). Catalysed by L-ectoine synthase: CUV01_03840.

Reaction sequence 2
1. Ectoine => N(alpha)-Acetyl-L-2,4-diaminobutyrate. Ectoine + H2O <=> N(alpha)-Acetyl-L-2,4-diaminobutyrate (R09800, EC 3.5.4.44). Catalysed by ectoine hydrolase: doeA (CUV01_01765).
2. N(alpha)-Acetyl-L-2,4-diaminobutyrate => L-2,4-Diaminobutanoate. N(alpha)-Acetyl-L-2,4-diaminobutyrate + H2O <=> L-2,4-Diaminobutanoate + Acetate (R09801, EC 3.5.1.125). Catalysed by N2-acetyl-L-2,4-diaminobutanoate deacetylase: doeB (CUV01_01760).
3. L-2,4-Diaminobutanoate => L-Aspartate 4-semialdehyde. Reaction R06977 (ectB, CUV01_01830), as in step 3 of reaction sequence 1.
4. L-Aspartate 4-semialdehyde => L-Aspartate. L-Aspartate 4-semialdehyde + NAD+ + H2O <=> L-Aspartate + NADH + H+ (R09805, EC 1.2.1.-). Catalysed by aspartate-semialdehyde dehydrogenase: CUV01_01825.

Reaction sequence 3
1. 3-Phospho-D-glycerate <=> 3-Phosphonooxypyruvate. 3-Phospho-D-glycerate + NAD+ <=> 3-Phosphonooxypyruvate + NADH + H+ (R01513, EC 1.1.1.95). Catalysed by D-3-phosphoglycerate dehydrogenase / 2-oxoglutarate reductase: CUV01_06980.
2. 3-Phosphonooxypyruvate <=> O-Phospho-L-serine. O-Phospho-L-serine + 2-Oxoglutarate <=> 3-Phosphonooxypyruvate + L-Glutamate (R04173, EC 2.6.1.52). Catalysed by phosphoserine aminotransferase: CUV01_06985.
3. O-Phospho-L-serine => L-Serine. O-Phospho-L-serine + H2O <=> L-Serine + Orthophosphate (R00582, EC 3.1.3.3). Catalysed by phosphoserine phosphatase: serB (CUV01_06995).

Reaction sequence 4
1. Choline => Betaine aldehyde. Choline + Acceptor <=> Betaine aldehyde + Reduced acceptor (R01025, EC 1.1.99.1). Catalysed by choline dehydrogenase: betA (CUV01_15695).
2. Betaine aldehyde => Betaine. Betaine aldehyde + NAD+ + H2O <=> Betaine + NADH + 2 H+ (R02565, EC 1.2.1.8). Catalysed by betaine-aldehyde dehydrogenase: CUV01_15685. Alternatively: Betaine aldehyde + NADP+ + H2O <=> Betaine + NADPH + 2 H+ (R02566, EC 1.2.1.8). Catalysed by betaine-aldehyde dehydrogenase: CUV01_15685.

Reaction sequence 5
1. Glycine + Lipoylprotein <=> [Protein]-S8-aminomethyldihydrolipoyllysine + CO2 (R03425, EC 1.4.4.2). Catalysed by glycine cleavage system P protein (glycine dehydrogenase): gcvP (CUV01_07750).
2. [Protein]-S8-aminomethyldihydrolipoyllysine + Tetrahydrofolate <=> Dihydrolipoylprotein + 5,10-Methylenetetrahydrofolate + Ammonia (R04125, EC 2.1.2.10). Catalysed by glycine cleavage system T protein (aminomethyltransferase): gcvT (CUV01_07740).
3. Dihydrolipoylprotein => Lipoylprotein. Dihydrolipoylprotein + NAD+ <=> Lipoylprotein + NADH + H+ (R03815, EC 1.8.1.4). Catalysed by dihydrolipoyl dehydrogenase: lpdA (CUV01_00570), lpdA (CUV01_17790), lpdA (CUV01_18525).
4. From the substrate of step 2: Glycine + Tetrahydrofolate => Ammonia + 5,10-Methylenetetrahydrofolate. Glycine + Tetrahydrofolate + NAD+ <=> 5,10-Methylenetetrahydrofolate + Ammonia + CO2 + NADH + H+ (R01221, EC 1.4.1.27). Catalysed by glycine cleavage system P protein (glycine dehydrogenase): gcvP; dihydrolipoyl dehydrogenase: lpdA; glycine cleavage system T protein (aminomethyltransferase): gcvT; glycine cleavage system H protein: gcvH (CUV01_07745).

Reaction sequence 6 (genes listed for only part of it)
1. L-Aspartate => 4-Phospho-L-aspartate. Reaction R00480 (CUV01_03430, CUV01_03835), as in step 1 of reaction sequence 1.
2. 4-Phospho-L-aspartate => L-Aspartate 4-semialdehyde. Reaction R02291 (asd, CUV01_07280), as in step 2 of reaction sequence 1.
3. L-Aspartate 4-semialdehyde <=> L-Homoserine. L-Homoserine + NAD+ <=> L-Aspartate 4-semialdehyde + NADH + H+ (R01773, EC 1.1.1.3). Catalysed by homoserine dehydrogenase: CUV01_01365. Alternatively: L-Homoserine + NADP+ <=> L-Aspartate 4-semialdehyde + NADPH + H+ (R01775, EC 1.1.1.3). Catalysed by homoserine dehydrogenase: CUV01_01365.
4. L-Homoserine => O-Phospho-L-homoserine. Reaction R01771. No gene is listed for this step.
5. O-Phospho-L-homoserine => L-Threonine. O-Phospho-L-homoserine + H2O <=> L-Threonine + Orthophosphate (R01466, EC 4.2.3.1). Catalysed by threonine synthase: CUV01_03155.

Reaction sequence 7 (genes listed for only part of it)
1. Betaine => N,N-Dimethylglycine. Reaction R13016. No gene is listed for this step.
2. N,N-Dimethylglycine => Sarcosine. N,N-Dimethylglycine + Tetrahydrofolate + Electron-transferring flavoprotein <=> Sarcosine + 5,10-Methylenetetrahydrofolate + Reduced electron-transferring flavoprotein (R01565, EC 1.5.8.4). Catalysed by dimethylglycine dehydrogenase: CUV01_18175.
3. Sarcosine => Glycine. Sarcosine + H2O + Oxygen <=> Glycine + Formaldehyde + Hydrogen peroxide (R00610, EC 1.5.3.1). Catalysed by sarcosine oxidase, subunit alpha: CUV01_10260, CUV01_13220; sarcosine oxidase, subunit beta: CUV01_10240, CUV01_13210; sarcosine oxidase, subunit delta: CUV01_10255, CUV01_13215; sarcosine oxidase, subunit gamma: CUV01_10265, CUV01_13225. Alternatively: Sarcosine + Tetrahydrofolate + Oxygen <=> Glycine + 5,10-Methylenetetrahydrofolate + Hydrogen peroxide (R12967, EC 1.5.3.24). Catalysed by sarcosine oxidase, subunit alpha: CUV01_10260, CUV01_13220; sarcosine oxidase, subunit beta: CUV01_10240, CUV01_13210; sarcosine oxidase, subunit delta: CUV01_10255, CUV01_13215; sarcosine oxidase, subunit gamma: CUV01_10265, CUV01_13225.
4. Glycine <=> L-Serine. 5,10-Methylenetetrahydrofolate + Glycine + H2O <=> Tetrahydrofolate + L-Serine (R00945, EC 2.1.2.1). Catalysed by glycine hydroxymethyltransferase: glyA (CUV01_13230), glyA (CUV01_14820).
5. L-Serine => Pyruvate. L-Serine <=> Pyruvate + Ammonia (R00220, EC 4.3.1.17, 4.3.1.19). Catalysed by L-serine dehydratase: CUV01_11100, CUV01_13235; threonine dehydratase: CUV01_01775, CUV01_02770, CUV01_03770.

Further reactions
- 5-Hydroxyectoine <=> (2S,3S)-2-Acetamido-3-hydroxy-4-aminobutyrate. 5-Hydroxyectoine + H2O <=> (2S,3S)-2-Acetamido-3-hydroxy-4-aminobutyrate (R13638, EC 3.5.4.44). Catalysed by ectoine hydrolase: doeA.
- (2S,3S)-2-Acetamido-3-hydroxy-4-aminobutyrate => 4-Amino-L-allothreonine. (2S,3S)-2-Acetamido-3-hydroxy-4-aminobutyrate + H2O <=> 4-Amino-L-allothreonine + Acetate (R13639, EC 3.5.1.125). Catalysed by N2-acetyl-L-2,4-diaminobutanoate deacetylase: doeB.
- L-Threonine <=> Glycine. L-Threonine <=> Glycine + Acetaldehyde (R00751, EC 4.1.2.48). Catalysed by threonine aldolase: CUV01_15105.
- Glycine <=> Glyoxylate. Glycine + 2-Oxoglutarate <=> Glyoxylate + L-Glutamate (R00372, EC 2.6.1.44). Catalysed by alanine-glyoxylate transaminase / serine-glyoxylate transaminase / serine-pyruvate transaminase: CUV01_05195.
- Creatine => Sarcosine. Creatine + H2O <=> Sarcosine + Urea (R01566, EC 3.5.3.3). Catalysed by creatinase: CUV01_13195.
- Glycine => 5-Aminolevulinate. Succinyl-CoA + Glycine <=> 5-Aminolevulinate + CoA + CO2 (R00830, EC 2.3.1.37). Catalysed by 5-aminolevulinate synthase: hemA (CUV01_15015).
- Glycine <=> L-Allothreonine. L-Allothreonine <=> Glycine + Acetaldehyde (R06171, EC 4.1.2.48). Catalysed by threonine aldolase: CUV01_15105.
- L-Threonine => 2-Oxobutanoate. L-Threonine <=> 2-Oxobutanoate + Ammonia (R00996, EC 4.3.1.19). Catalysed by threonine dehydratase: CUV01_01775, CUV01_02770, CUV01_03770.
- L-Serine <=> Hydroxypyruvate. L-Serine + Pyruvate <=> Hydroxypyruvate + L-Alanine (R00585, EC 2.6.1.51). Catalysed by alanine-glyoxylate transaminase / serine-glyoxylate transaminase / serine-pyruvate transaminase: CUV01_05195.
- L-Serine <=> Glycine. L-Serine + Glyoxylate <=> Hydroxypyruvate + Glycine (R00588, EC 2.6.1.45). Catalysed by alanine-glyoxylate transaminase / serine-glyoxylate transaminase / serine-pyruvate transaminase: CUV01_05195.
- L-Serine => L-Tryptophan. L-Serine + Indoleglycerol phosphate <=> L-Tryptophan + D-Glyceraldehyde 3-phosphate + H2O (R02722, EC 4.2.1.20). Catalysed by tryptophan synthase alpha chain: CUV01_15375; tryptophan synthase beta chain: trpB (CUV01_15545).
- D-Glycerate <=> Hydroxypyruvate. D-Glycerate + NAD+ <=> Hydroxypyruvate + NADH + H+ (R01388, EC 1.1.1.81). Catalysed by glyoxylate/hydroxypyruvate reductase: CUV01_14560.
- D-Glycerate <=> Hydroxypyruvate. D-Glycerate + NADP+ <=> Hydroxypyruvate + NADPH + H+ (R01392, EC 1.1.1.79, 1.1.1.81). Catalysed by glyoxylate/hydroxypyruvate reductase: CUV01_14560.
- D-Glycerate => 2-Phospho-D-glycerate. D-Glycerate + ATP <=> 2-Phospho-D-glycerate + ADP (R08572, EC 2.7.1.165). Catalysed by glycerate 2-kinase: CUV01_11410.
- 2-Phospho-D-glycerate <=> 3-Phospho-D-glycerate (R01518, EC 5.4.2.12). Catalysed by 2,3-bisphosphoglycerate-independent phosphoglycerate mutase: CUV01_08665.

Compounds on the reference map, across all species
CO2; Ammonia; Pyruvate; Glycine; Glyoxylate; L-Aspartate; L-Serine; L-Tryptophan; L-Cysteine; Tetrahydrofolate; 2-Oxobutanoate; Choline; 5,10-Methylenetetrahydrofolate; Hydroxypyruvate; L-Threonine; 3-Phospho-D-glycerate; Sarcosine; D-Glycerate; L-Homoserine; Creatine; 5-Aminolevulinate; L-Aspartate 4-semialdehyde; Methylglyoxal; Betaine aldehyde; Guanidinoacetate; 2-Phospho-D-glycerate; Betaine; D-Serine; 1,3-Diaminopropane; O-Phospho-L-serine; N,N-Dimethylglycine; O-Phospho-L-homoserine; [Protein]-S8-aminomethyldihydrolipoyllysine; Aminoacetone; Lipoylprotein; L-Cystathionine; Phosphatidylserine; Dihydrolipoylprotein; 4-Phospho-L-aspartate; (R)-1-Aminopropan-2-ol; 3-Phosphonooxypyruvate; L-2,4-Diaminobutanoate; L-2-Amino-3-oxobutanoic acid; L-Allothreonine; Ectoine; N(gamma)-Acetyldiaminobutyrate; 5-Hydroxyectoine; N(alpha)-Acetyl-L-2,4-diaminobutyrate

Name of this pathway: Glycine, serine and threonine metabolism - Paracoccus tegillarcae
KEGG pathway paro00260
Class: Metabolism > Amino acid metabolism

Serine is derived from 3-phospho-D-glycerate, an intermediate of glycolysis, and glycine is derived from serine. Threonine is an essential amino acid, which animals cannot synthesize. In bacteria and plants, threonine is derived from aspartate.

Modules complete in this genome
- Serine biosynthesis, glycerate-3P => serine (M00020)
- Ectoine biosynthesis, aspartate => ectoine (M00033)
- Betaine biosynthesis, choline => betaine (M00555)
- Glycine cleavage system (M00621)
- Ectoine degradation, ectoine => aspartate (M00919)

Related pathways
- Glycolysis / Gluconeogenesis; Citrate cycle (TCA cycle); Purine metabolism; Alanine, aspartate and glutamate metabolism; Cysteine and methionine metabolism; Valine, leucine and isoleucine biosynthesis; Lysine biosynthesis; Arginine and proline metabolism; Cyanoamino acid metabolism; D-Amino acid metabolism; Glycerophospholipid metabolism; Pyruvate metabolism; Glyoxylate and dicarboxylate metabolism; Propanoate metabolism; Methane metabolism; Porphyrin metabolism; Sulfur metabolism
